uracil degradation I (reductive)

Organism: Brassica oleracea var. capitata
Source: Boleracea_capitataCyc enzyme list, placed on PMN pathways by enzyme name (computationally predicted pathway/genome database)

Identifier: PWY-3982
Synonyms: β-alanine biosynthesis
Pathway class: β Alanine Biosynthesis; Uracil Degradation
Linked pathways: uracil -> pyrimidine deoxyribonucleosides degradation
Evidence in the reference record: computational

Summary (from the reference record of this pathway):
General Information: Pyrimidines can be catabolized through three different pathways. The best characterized is the reductive pathway (this pathway and thymine degradation(reductive)) in which pyrimidines are reduced toβ-amino acids, CO2 and ammonia. The pathway is found in mammals, microorganisms and plants [PMID 13428755, 13416173, 8650301]. The oxidative pathway is only found in a few bacterial species and has not been characterized nearly as well. In it uracil is converted to urea and malonate via barbiturate [PMID 12981104, 14955523]. A third pathway has recently been discovered in E. coli and other bacteria, but has not been characterized yet [PMID 16540542]. β-alanine is a central component of (R)-pantothenate and γ-butyrobetaine biosynthesis. In bacteria the synthesis of β-alanine occurs through the decarboxylation of L-aspartate. This route of biosynthesis however appears to be unique to prokaryotes and absent in eukaryotes. In several plants species as well as mammals β-alanine was shown to be derived from the degradation of uracil [PMID 8650301]. Radiotracer experiments in germinating grains of Triticum sativum and whole plants of Limonium latifolium showed that uracil can be efficiently converted to the β-alanine. Experiments in Arabidopsis plants indicate that pyrimidine degradation may play an important role in re-allocating nitrogen stored in pyrimidines to general nitrogen metabolism pathways under conditions of low nitrogen [PMID 19413687]. In Arabidopsis thaliana: In Arabidopsis thaliana, at least three different enzymes have been linked to this pathway based on mutant phenotypes. Mutant plants (pyd1, pyd2, and pyd3) have increased levels of uracil and decreased release of labeled CO2 from C14-labeled uracil [PMID 19413687]. Furthermore, pyd2 and pyd3 mutants cannot survive on uracil as their sole nitrogen source indicating that these two enzymes are required for uracil catabolism. pyd1 mutants can survive on uracil and have a higher fraction of labeled uracil metabolized than the other two mutants suggesting that another may catalyze the first reaction in the pathway or that an alternative route of uracil degradation that still includes the second and and third reactions shown in this pathway [PMID 19413687]. Transcripts of all three Arabidopsis genes associated with this pathway (PYD1, 2, and 3), are up-regulated by growth under low nitrogen conditions or in the presence of high levels of uracil [PMID 19413687]. Currently, very little is known about the sub-cellular compartmentation of this pathway. But, the finding that PYD1 localizes to the plastid, PYD2 to the secretory system, and PYD3 to the cytosol indicates that this degradation pathway may be associated with more than one organelle [PMID 19413687] and that various intermediates may need to be transported during the catabolic process.

Reaction steps:
1. uracil + NADPH + H+ => 5,6-dihydrouracil + NADP+ (EC 1.3.1.2; 1.3.1.2-RXN)
   enzyme: dihydropyrimidine dehydrogenase, encoded by Bol038639, Bol022913, Bol030888
2. H2O + 5,6-dihydrouracil => H+ + 3-ureidopropanoate (EC 3.5.2.2; DIHYDROPYRIMIDINASE-RXN)
   enzyme: dihydropyrimidinase, encoded by Bol043514
3. 3-ureidopropanoate + H2O + 2 H+ => β-alanine + ammonium + CO2 (EC 3.5.1.6; BETA-UREIDOPROPIONASE-RXN)
   no enzyme is linked to this step in the database

Genes (4): Bol038639, Bol022913, Bol030888, Bol043514
